Organism: Pseudogymnoascus verrucosus. Proteins placed by automatic annotation (unreviewed entries).

Sub-pathway: isopentenyl diphosphate from (R)-mevalonate
Step 1 of 3: mevalonate kinase (EC 2.7.1.36). Genes: ERG12_2 (VE01_07123, A0A1B8GDT7)
  (R)-mevalonate + ATP = (R)-5-phosphomevalonate + ADP + H(+) [RHEA:17065]
Step 2 of 3: phosphomevalonate kinase (EC 2.7.4.2). Genes: ERG8 (VE01_01464, A0A1B8GWS9)
  (R)-5-phosphomevalonate + ATP = (R)-5-diphosphomevalonate + ADP [RHEA:16341]
Step 3 of 3: diphosphomevalonate decarboxylase (EC 4.1.1.33). Genes: MVD1 (VE01_06394, A0A1B8GGC2)
  (R)-5-diphosphomevalonate + ATP = isopentenyl diphosphate + ADP + CO2 + phosphate [RHEA:23732]

Pathway: isopentenyl diphosphate biosynthesis via mevalonate pathway (isoprenoid biosynthesis) in Pseudogymnoascus verrucosus.
